Organism: Streptomyces genisteinicus. Proteins placed by automatic annotation (unreviewed entries).

Sub-pathway: 5-aminolevulinate from L-glutamyl-tRNA(Glu)
Step 1 of 2: glutamyl-tRNA reductase (EC 1.2.1.70). Genes: hemA (IAG43_17915, A0A7H0HVN7)
  (S)-4-amino-5-oxopentanoate + tRNA(Glu) + NADP(+) = L-glutamyl-tRNA(Glu) + NADPH + H(+) [RHEA:12344]
Step 2 of 2: glutamate-1-semialdehyde 2,1-aminomutase (EC 5.4.3.8). Genes: hemL (IAG43_18115, A0A7H0HVS4)
  (S)-4-amino-5-oxopentanoate = 5-aminolevulinate [RHEA:14265]

Sub-pathway: coproporphyrinogen-III from 5-aminolevulinate
Step 1 of 4: porphobilinogen synthase (EC 4.2.1.24). Genes: hemB (IAG43_17935, A0A7H0HVP1)
  2 5-aminolevulinate = porphobilinogen + 2 H2O + H(+) [RHEA:24064]
Step 4 of 4: uroporphyrinogen decarboxylase (EC 4.1.1.37). Genes: hemE (IAG43_25975, A0A7H0HZR4)
  uroporphyrinogen III + 4 H(+) = coproporphyrinogen III + 4 CO2 [RHEA:19865]

Pathway: protoporphyrin-IX biosynthesis (porphyrin-containing compound metabolism) in Streptomyces genisteinicus.
